Pantothenate and CoA biosynthesis - Mycobacterium kokjensenii
KEGG pathway mkk00770
Organism: Mycobacterium kokjensenii (Prokaryotes > Bacteria > Actinomycetota > Mycolicibacter)
Projected from a reference pathway through KEGG orthologs, so not all of it need apply to this organism.
Only part of this genome's gene assignments is listed here.
Class: Metabolism > Metabolism of cofactors and vitamins

[Coenzyme A biosynthesis, pantothenate => CoA (module M00120, complete in this genome)]
1. Pantothenate => D-4'-Phosphopantothenate. ATP + Pantothenate <=> ADP + D-4'-Phosphopantothenate (R03018, EC 2.7.1.33). Catalysed by type I pantothenate kinase: coaA (MU0083_000975).
2. D-4'-Phosphopantothenate => (R)-4'-Phosphopantothenoyl-L-cysteine. Reaction R04230 or R04231.
3. (R)-4'-Phosphopantothenoyl-L-cysteine => Pantetheine 4'-phosphate. Reaction R03269.
4. Pantetheine 4'-phosphate <=> Dephospho-CoA. ATP + Pantetheine 4'-phosphate <=> Diphosphate + Dephospho-CoA (R03035, EC 2.7.7.3). Catalysed by pantetheine-phosphate adenylyltransferase: coaD (MU0083_002486).
5. Dephospho-CoA => CoA. ATP + Dephospho-CoA <=> ADP + CoA (R00130, EC 2.7.1.24). Catalysed by dephospho-CoA kinase: coaE (MU0083_001679).

[Pantothenate biosynthesis, 2-oxoisovalerate/spermine => pantothenate (module M00913, partly present)]
1. 3-Methyl-2-oxobutanoic acid => 2-Dehydropantoate. 5,10-Methylenetetrahydrofolate + 3-Methyl-2-oxobutanoic acid + H2O <=> Tetrahydrofolate + 2-Dehydropantoate (R01226, EC 2.1.2.11). Catalysed by 3-methyl-2-oxobutanoate hydroxymethyltransferase: panB (MU0083_001505).
2. 2-Dehydropantoate <=> (R)-Pantoate. Reaction R02472.
3. New starting compound: Spermine => 3-Aminopropanal. Reaction R09076.
4. 3-Aminopropanal => beta-Alanine. 3-Aminopropanal + NAD+ + H2O <=> beta-Alanine + NADH + H+ (R00904, EC 1.2.1.3). Catalysed by aldehyde dehydrogenase (NAD+): MU0083_003215.
5. (R)-Pantoate + beta-Alanine => Pantothenate. ATP + (R)-Pantoate + beta-Alanine <=> AMP + Diphosphate + Pantothenate (R02473, EC 6.3.2.1). Catalysed by pantoate--beta-alanine ligase: panC (MU0083_003509).

[Further reactions]
CoA + Apo-[acyl-carrier protein] => Acyl-carrier protein + Adenosine 3',5'-bisphosphate. CoA + Apo-[acyl-carrier protein] <=> Adenosine 3',5'-bisphosphate + Acyl-carrier protein (R01625, EC 2.7.8.7). Catalysed by enterobactin synthetase component D / holo-[acyl-carrier protein] synthase: MU0083_002379.
Acyl-carrier protein => Pantetheine 4'-phosphate + Apo-[acyl-carrier protein]. Acyl-carrier protein + H2O <=> Pantetheine 4'-phosphate + Apo-[acyl-carrier protein] (R01623, EC 3.1.4.14). Catalysed by [acyl-carrier-protein] phosphodiesterase: MU0083_002380.
Pyruvate => (S)-2-Acetolactate. (S)-2-Acetolactate + CO2 <=> 2 Pyruvate (R00226, EC 2.2.1.6). Catalysed by acetolactate synthase I/III small subunit: ilvN (MU0083_002527).
(S)-2-Acetolactate => (R)-2,3-Dihydroxy-3-methylbutanoate. (R)-2,3-Dihydroxy-3-methylbutanoate + NADP+ <=> (S)-2-Acetolactate + NADPH + H+ (R04439, EC 1.1.1.86). Catalysed by ketol-acid reductoisomerase: ilvC (MU0083_002526).
(R)-2,3-Dihydroxy-3-methylbutanoate => 3-Methyl-2-oxobutanoic acid. (R)-2,3-Dihydroxy-3-methylbutanoate <=> 3-Methyl-2-oxobutanoic acid + H2O (R04441, EC 4.2.1.9). Catalysed by dihydroxy-acid dehydratase: ilvD (MU0083_000119).
Pantetheine => Pantetheine 4'-phosphate. ATP + Pantetheine <=> ADP + Pantetheine 4'-phosphate (R02971, EC 2.7.1.33). Catalysed by type I pantothenate kinase: coaA.
N-((R)-Pantothenoyl)-L-cysteine => (R)-4'-Phosphopantothenoyl-L-cysteine. ATP + N-((R)-Pantothenoyl)-L-cysteine <=> ADP + (R)-4'-Phosphopantothenoyl-L-cysteine (R04391, EC 2.7.1.33). Catalysed by type I pantothenate kinase: coaA.

[Modules complete in this genome]
Valine/isoleucine biosynthesis, pyruvate => valine / 2-oxobutanoate => isoleucine (M00019)
Pantothenate biosynthesis, valine/L-aspartate => pantothenate (M00119)
Coenzyme A biosynthesis, pantothenate => CoA (M00120)
